AGORA2 Providencia alcalifaciens Dmel2: Transport, periplasmatic (part 1 of 2)
Organism: Providencia alcalifaciens Dmel2
341 reactions.
Reactions are grouped by the subsystem they have in other AGORA2 strains.

reaction | equation | compartment | EC | gene rule | PMID
2-Demethylmenaquinone 8 diffusion extracellular to periplasm | 2-Demethylmenaquinone 8 [extracellular] <=> 2-Demethylmenaquinone 8 [periplasm] | several | - | - | -
2-Demethylmenaquinone 8 uptake via ABC transporter, periplasmatic | 2-Demethylmenaquinone 8 [periplasm] + ATP [cytoplasm] + H2O [cytoplasm] => 2-Demethylmenaquinone 8 [cytoplasm] + ADP [cytoplasm] + H+ [cytoplasm] + phosphate [cytoplasm] | several | - | - | -
(3,4-dihydroxyphenyl)acetate diffusion extracellular to periplasm | (3,4-dihydroxyphenyl)acetate [extracellular] <=> (3,4-dihydroxyphenyl)acetate [periplasm] | several | - | - | -
(3,4-dihydroxyphenyl)acetate transport in via proton symport reversible, periplasmatic | (3,4-dihydroxyphenyl)acetate [periplasm] + H+ [periplasm] <=> (3,4-dihydroxyphenyl)acetate [cytoplasm] + H+ [cytoplasm] | several | - | - | -
L-dopa diffusion extracellular to periplasm | L-dopa [extracellular] <=> L-dopa [periplasm] | several | - | - | -
L-Dopa/Dopamine antiport, periplasmatic | L-dopa [periplasm] + Dopamine [cytoplasm] <=> L-dopa [cytoplasm] + Dopamine [periplasm] | several | - | - | -
Dopamine diffusion extracellular to periplasm | Dopamine [extracellular] <=> Dopamine [periplasm] | several | - | - | -
3-Hydroxyphenylacetate diffusion extracellular to periplasm | 3-Hydroxyphenylacetate [extracellular] <=> 3-Hydroxyphenylacetate [periplasm] | several | - | - | -
3-Hydroxyphenylacetate transport in via proton symport reversible, periplasmatic | 3-Hydroxyphenylacetate [periplasm] + H+ [periplasm] <=> 3-Hydroxyphenylacetate [cytoplasm] + H+ [cytoplasm] | several | - | - | -
4-Aminobutanoate diffusion extracellular to periplasm | 4-Aminobutanoate [extracellular] <=> 4-Aminobutanoate [periplasm] | several | - | - | -
4-aminobutyrate/glutamate antiport, periplasmatic | 4-Aminobutanoate [cytoplasm] + L-glutamate [periplasm] <=> 4-Aminobutanoate [periplasm] + L-glutamate [cytoplasm] | several | - | - | -
L-glutamate transport via proton symport, reversible, periplasmatic | L-glutamate [periplasm] + H+ [periplasm] <=> L-glutamate [cytoplasm] + H+ [cytoplasm] | several | - | - | -
5-Fluorouracil diffusion extracellular to periplasm | 5-Fluorouracil [extracellular] <=> 5-Fluorouracil [periplasm] | several | - | - | -
5-Fluorouracil transport via Faciliated Diffusion, periplasmatic | 5-Fluorouracil [periplasm] <=> 5-Fluorouracil [cytoplasm] | several | - | - | -
7-Aminoclonazepam diffusion extracellular to periplasm | 7-Aminoclonazepam [extracellular] <=> 7-Aminoclonazepam [periplasm] | several | - | - | -
7-Aminoclonazepam transport, reversible, hypothetical reaction, periplasmatic | 7-Aminoclonazepam [periplasm] <=> 7-Aminoclonazepam [cytoplasm] | several | - | - | -
acetaldehyde diffusion extracellular to periplasm | Acetaldehyde [extracellular] <=> Acetaldehyde [periplasm] | several | - | - | -
Acetaldehyde Reversible Transport, periplasmatic | Acetaldehyde [periplasm] <=> Acetaldehyde [cytoplasm] | several | - | - | -
N-acetyl-D-glucosamine diffusion extracellular to periplasm | N-acetyl-D-glucosamine [extracellular] <=> N-acetyl-D-glucosamine [periplasm] | several | - | - | -
N-Acetyl-D-glucosamine transport via PEP:Pyr PTS, periplasmatic | N-acetyl-D-glucosamine [periplasm] + Phosphoenolpyruvate [cytoplasm] => N-acetyl-D-glucosamine 6-phosphate(2-) [cytoplasm] + Pyruvate [cytoplasm] | several | - | - | -
Transport of Pyruvate Reversible via Proton Symport, periplasmatic | H+ [periplasm] + Pyruvate [periplasm] <=> H+ [cytoplasm] + Pyruvate [cytoplasm] | several | - | - | -
acetate diffusion extracellular to periplasm | Acetate [extracellular] <=> Acetate [periplasm] | several | - | - | -
acetate transporter, periplasmatic | Acetate [periplasm] <=> Acetate [cytoplasm] | several | - | - | -
Adenine diffusion extracellular to periplasm | Adenine [extracellular] <=> Adenine [periplasm] | several | - | - | -
Adenosylcobalamin diffusion extracellular to periplasm | Adenosylcobalamin [extracellular] <=> Adenosylcobalamin [periplasm] | several | - | - | -
Adenosylcobalamin transport via ABC system, periplasmatic | Adenosylcobalamin [periplasm] + ATP [cytoplasm] + H2O [cytoplasm] => Adenosylcobalamin [cytoplasm] + ADP [cytoplasm] + H+ [cytoplasm] + phosphate [cytoplasm] | several | - | - | -
2-Oxoglutarate diffusion extracellular to periplasm | 2-Oxoglutarate [extracellular] <=> 2-Oxoglutarate [periplasm] | several | - | - | -
2-oxoglutarate reversible transport via symport, periplasmatic | 2-Oxoglutarate [periplasm] + H+ [periplasm] <=> 2-Oxoglutarate [cytoplasm] + H+ [cytoplasm] | several | - | - | -
L-alanyl-L-aspartate diffusion extracellular to periplasm | L-alanyl-L-aspartate [extracellular] <=> L-alanyl-L-aspartate [periplasm] | several | - | - | -
L-alanyl-L-aspartate transport via ABC system, periplasmatic | L-alanyl-L-aspartate [periplasm] + ATP [cytoplasm] + H2O [cytoplasm] => ADP [cytoplasm] + L-alanyl-L-aspartate [cytoplasm] + H+ [cytoplasm] + phosphate [cytoplasm] | several | - | - | -
L-alanyl-L-glutamine diffusion extracellular to periplasm | L-alanyl-L-glutamine [extracellular] <=> L-alanyl-L-glutamine [periplasm] | several | - | - | -
L-alanyl-L-glutamine transport via ABC system, periplasmatic | L-alanyl-L-glutamine [periplasm] + ATP [cytoplasm] + H2O [cytoplasm] => ADP [cytoplasm] + L-alanyl-L-glutamine [cytoplasm] + H+ [cytoplasm] + phosphate [cytoplasm] | several | - | - | -
L-alanyl-L-glutamate diffusion extracellular to periplasm | L-alanyl-L-glutamate [extracellular] <=> L-alanyl-L-glutamate [periplasm] | several | - | - | -
L-alanyl-L-glutamate transport via ABC system, periplasmatic | L-alanyl-L-glutamate [periplasm] + ATP [cytoplasm] + H2O [cytoplasm] => ADP [cytoplasm] + L-alanyl-L-glutamate [cytoplasm] + H+ [cytoplasm] + phosphate [cytoplasm] | several | - | - | -
L-alanylglycine diffusion extracellular to periplasm | L-alanylglycine [extracellular] <=> L-alanylglycine [periplasm] | several | - | - | -
L-alanylglycine transport via ABC system, periplasmatic | L-alanylglycine [periplasm] + ATP [cytoplasm] + H2O [cytoplasm] => ADP [cytoplasm] + L-alanylglycine [cytoplasm] + H+ [cytoplasm] + phosphate [cytoplasm] | several | - | - | -
L-alanyl-L-histidine diffusion extracellular to periplasm | L-alanyl-L-histidine [extracellular] <=> L-alanyl-L-histidine [periplasm] | several | - | - | -
L-alanyl-L-histidine transport via ABC system, periplasmatic | L-alanyl-L-histidine [periplasm] + ATP [cytoplasm] + H2O [cytoplasm] => ADP [cytoplasm] + L-alanyl-L-histidine [cytoplasm] + H+ [cytoplasm] + phosphate [cytoplasm] | several | - | - | -
L-alanyl-L-leucine diffusion extracellular to periplasm | L-alanyl-L-leucine [extracellular] <=> L-alanyl-L-leucine [periplasm] | several | - | - | -
L-alanyl-L-leucine transport via ABC system, periplasmatic | L-alanyl-L-leucine [periplasm] + ATP [cytoplasm] + H2O [cytoplasm] => ADP [cytoplasm] + L-alanyl-L-leucine [cytoplasm] + H+ [cytoplasm] + phosphate [cytoplasm] | several | - | - | -
L-alanyl-L-threonine diffusion extracellular to periplasm | L-alanyl-L-threonine [extracellular] <=> L-alanyl-L-threonine [periplasm] | several | - | - | -
L-alanyl-L-threonine transport via ABC system, periplasmatic | L-alanyl-L-threonine [periplasm] + ATP [cytoplasm] + H2O [cytoplasm] => ADP [cytoplasm] + L-alanyl-L-threonine [cytoplasm] + H+ [cytoplasm] + phosphate [cytoplasm] | several | - | - | -
D-alanine diffusion extracellular to periplasm | D-alanine [extracellular] <=> D-alanine [periplasm] | several | - | - | -
D-Alanine Transport via Proton Symport, periplasmatic | D-alanine [periplasm] + H+ [periplasm] <=> D-alanine [cytoplasm] + H+ [cytoplasm] | several | - | - | -
L-alanine diffusion extracellular to periplasm | L-alanine [extracellular] <=> L-alanine [periplasm] | several | - | - | -
Transport of Alanine via Pat4, periplasmatic | L-alanine [periplasm] <=> L-alanine [cytoplasm] | several | - | - | -
L-alanine transport in via proton symport, periplasmatic | L-alanine [periplasm] + H+ [periplasm] => L-alanine [cytoplasm] + H+ [cytoplasm] | several | - | - | -
Alanine-Sodium Symporter, periplasmatic | L-alanine [periplasm] + Sodium [periplasm] => L-alanine [cytoplasm] + Sodium [cytoplasm] | several | - | - | -
Allantoin diffusion extracellular to periplasm | Allantoin [extracellular] <=> Allantoin [periplasm] | several | - | - | -
Allatoin transport in via proton symport, periplasmatic | Allantoin [periplasm] + H+ [periplasm] <=> Allantoin [cytoplasm] + H+ [cytoplasm] | several | - | - | -
7-Amino Nitrozepam diffusion extracellular to periplasm | 7-Amino Nitrozepam [extracellular] <=> 7-Amino Nitrozepam [periplasm] | several | - | - | -
7-Amino Nitrozepam transport, reversible, hypothetical reaction, periplasmatic | 7-Amino Nitrozepam [periplasm] <=> 7-Amino Nitrozepam [cytoplasm] | several | - | - | -
L-arabinose diffusion extracellular to periplasm | L-arabinose [extracellular] <=> L-arabinose [periplasm] | several | - | - | -
L-arabinose transport via proton symport, periplasmatic | L-arabinose [periplasm] + H+ [periplasm] <=> L-arabinose [cytoplasm] + H+ [cytoplasm] | several | - | - | -
Arbutin diffusion extracellular to periplasm | Arbutin [extracellular] <=> Arbutin [periplasm] | several | - | - | -
arbutin transport via PEP:Pyr PTS, periplasmatic | Arbutin [periplasm] + Phosphoenolpyruvate [cytoplasm] => Arbutin 6-phosphate [cytoplasm] + Pyruvate [cytoplasm] | several | - | - | -
L-arginine diffusion extracellular to periplasm | L-arginine [extracellular] <=> L-arginine [periplasm] | several | - | - | -
Y+Lat2 Utilized Transport, periplasmatic | L-arginine [periplasm] + Ornithine [cytoplasm] <=> L-arginine [cytoplasm] + Ornithine [periplasm] | several | - | - | -
Ornithine diffusion extracellular to periplasm | Ornithine [extracellular] <=> Ornithine [periplasm] | several | - | - | -
arsenite diffusion extracellular to periplasm | arsenite [extracellular] <=> arsenite [periplasm] | several | - | - | -
arsenite transport via diffusion, periplasmatic | arsenite [periplasm] <=> arsenite [cytoplasm] | several | - | - | -
arsenate diffusion extracellular to periplasm | arsenate [extracellular] <=> arsenate [periplasm] | several | - | - | -
Arsenate transport via permease, periplasmatic | arsenate [periplasm] <=> arsenate [cytoplasm] | several | - | - | -
L-aspartate diffusion extracellular to periplasm | L-aspartate [extracellular] <=> L-aspartate [periplasm] | several | - | - | -
L-aspartate transport via ABC system, periplasmatic | L-aspartate [periplasm] + ATP [cytoplasm] + H2O [cytoplasm] => ADP [cytoplasm] + L-aspartate [cytoplasm] + H+ [cytoplasm] + phosphate [cytoplasm] | several | 3.6.3.21 | - | -
Aspartate transport via proton symport (2 H) irreversible, periplasmatic | L-aspartate [periplasm] + 2 H+ [periplasm] => L-aspartate [cytoplasm] + 2 H+ [cytoplasm] | several | - | - | -
L-asparate transport via proton symport (3 H), periplasmatic | L-aspartate [periplasm] + 3 H+ [periplasm] => L-aspartate [cytoplasm] + 3 H+ [cytoplasm] | several | - | - | -
L-aspartate transport in via proton symport, periplasmatic | L-aspartate [periplasm] + H+ [periplasm] => L-aspartate [cytoplasm] + H+ [cytoplasm] | several | - | - | -
Biotin diffusion extracellular to periplasm | Biotin [extracellular] <=> Biotin [periplasm] | several | - | - | -
Biotin uptake via permease (reversible), periplasmatic | Biotin [periplasm] <=> Biotin [cytoplasm] | several | - | - | -
chenodeoxycholate diffusion extracellular to periplasm | chenodeoxycholate [extracellular] <=> chenodeoxycholate [periplasm] | several | - | - | -
calcium(2+) diffusion extracellular to periplasm | calcium(2+) [extracellular] <=> calcium(2+) [periplasm] | several | 3.6.3.8 | - | -
Calcium transport via proton antiport, irreversible, periplasmatic | calcium(2+) [periplasm] + H+ [cytoplasm] => calcium(2+) [cytoplasm] + H+ [periplasm] | several | - | - | -
Cob(I)alamin diffusion extracellular to periplasm | Cob(I)alamin [extracellular] <=> Cob(I)alamin [periplasm] | several | - | - | -
Cob(1)alamin transport via ABC system, periplasmatic | ATP [cytoplasm] + Cob(I)alamin [periplasm] + H2O [cytoplasm] => ADP [cytoplasm] + Cob(I)alamin [cytoplasm] + H+ [cytoplasm] + phosphate [cytoplasm] | several | 3.6.3.33 | - | -
Cob(II)alamin diffusion extracellular to periplasm | Cob(II)alamin [extracellular] <=> Cob(II)alamin [periplasm] | several | - | - | -
Cob(II)alamin transport via ABC system, periplasmatic | ATP [cytoplasm] + Cob(II)alamin [periplasm] + H2O [cytoplasm] => ADP [cytoplasm] + Cob(II)alamin [cytoplasm] + H+ [cytoplasm] + phosphate [cytoplasm] | several | - | - | -
cadmium transport out via ABC system, periplasmatic | ATP [cytoplasm] + Cadmium [cytoplasm] + H2O [cytoplasm] => ADP [cytoplasm] + Cadmium [periplasm] + H+ [cytoplasm] + phosphate [cytoplasm] | several | - | - | -
Cadmium diffusion extracellular to periplasm | Cadmium [extracellular] <=> Cadmium [periplasm] | several | - | - | -
L-cysteinylglycine diffusion extracellular to periplasm | L-cysteinylglycine [extracellular] <=> L-cysteinylglycine [periplasm] | several | - | - | -
L-cysteinylglycine transport via ABC system, periplasmatic | ATP [cytoplasm] + L-cysteinylglycine [periplasm] + H2O [cytoplasm] => ADP [cytoplasm] + L-cysteinylglycine [cytoplasm] + H+ [cytoplasm] + phosphate [cytoplasm] | several | - | - | -
Chloramphenicol diffusion extracellular to periplasm | Chloramphenicol [extracellular] <=> Chloramphenicol [periplasm] | several | - | - | -
Chloramphenicol transport, reversible, hypothetical reaction, periplasmatic | Chloramphenicol [periplasm] <=> Chloramphenicol [cytoplasm] | several | - | - | -
Cholate diffusion extracellular to periplasm | Cholate [extracellular] <=> Cholate [periplasm] | several | - | - | -
Choline diffusion extracellular to periplasm | Choline [extracellular] <=> Choline [periplasm] | several | - | - | -
choline transport via proton symport, reversible, periplasmatic | Choline [periplasm] + H+ [periplasm] <=> Choline [cytoplasm] + H+ [cytoplasm] | several | - | - | -
Citrate diffusion extracellular to periplasm | Citrate [extracellular] <=> Citrate [periplasm] | several | - | - | -
citrate transport in via proton symport, periplasmatic | Citrate [periplasm] + H+ [periplasm] => Citrate [cytoplasm] + H+ [cytoplasm] | several | - | - | -
Chloride diffusion extracellular to periplasm | Chloride [extracellular] <=> Chloride [periplasm] | several | - | - | -
Major Facilitator(MFS) TCDB:2.A.1.14.6, periplasmatic | Chloride [periplasm] <=> Chloride [cytoplasm] | several | - | - | -
carbon dioxide diffusion extracellular to periplasm | CO2 [extracellular] <=> CO2 [periplasm] | several | - | - | -
CO2 Transporter via Diffusion, periplasmatic | CO2 [periplasm] <=> CO2 [cytoplasm] | several | - | - | -
Co2+ diffusion extracellular to periplasm | Co2+ [extracellular] <=> Co2+ [periplasm] | several | - | - | -
cobalt transport in/out via permease (no H+), periplasmatic | Co2+ [cytoplasm] <=> Co2+ [periplasm] | several | - | - | -
cytosine diffusion extracellular to periplasm | cytosine [extracellular] <=> cytosine [periplasm] | several | - | - | -
cytosine transport in via proton symport, periplasmatic | cytosine [periplasm] + H+ [periplasm] => cytosine [cytoplasm] + H+ [cytoplasm] | several | - | - | -
Cu2+ diffusion extracellular to periplasm | Cu2+ [extracellular] <=> Cu2+ [periplasm] | several | - | - | -
Copper transport via ABC system, periplasmatic | ATP [cytoplasm] + Cu2+ [periplasm] + H2O [cytoplasm] => ADP [cytoplasm] + Cu2+ [cytoplasm] + H+ [cytoplasm] + phosphate [cytoplasm] | several | - | - | -
Copper export via ATPase, periplasmatic | ATP [cytoplasm] + Cu2+ [cytoplasm] + H2O [cytoplasm] => ADP [cytoplasm] + Cu2+ [periplasm] + H+ [cytoplasm] + phosphate [cytoplasm] | several | - | - | -
L-cysteine diffusion extracellular to periplasm | L-cysteine [extracellular] <=> L-cysteine [periplasm] | several | - | - | -
L-cysteine reversible transport via proton symport, periplasmatic | L-cysteine [periplasm] + H+ [periplasm] <=> L-cysteine [cytoplasm] + H+ [cytoplasm] | several | - | - | -
Clonazepam diffusion extracellular to periplasm | Clonazepam [extracellular] <=> Clonazepam [periplasm] | several | - | - | -
Clonazepam transport, reversible, hypothetical reaction, periplasmatic | Clonazepam [periplasm] <=> Clonazepam [cytoplasm] | several | - | - | -
deoxycholic acid diffusion extracellular to periplasm | deoxycholic acid [extracellular] <=> deoxycholic acid [periplasm] | several | - | - | -
Gemcitabine diffusion extracellular to periplasm | Gemcitabine [extracellular] <=> Gemcitabine [periplasm] | several | - | - | -
Cytidine Deaminase (Gemcitabine), periplasmatic | Gemcitabine + H2O + H+ => 2,2-Difluorodeoxyuridine + Ammonium | periplasm | - | - | -
2,2-Difluorodeoxyuridine diffusion extracellular to periplasm | 2,2-Difluorodeoxyuridine [extracellular] <=> 2,2-Difluorodeoxyuridine [periplasm] | several | - | - | -
glycochenodeoxycholate diffusion extracellular to periplasm | glycochenodeoxycholate [extracellular] <=> glycochenodeoxycholate [periplasm] | several | - | - | -
Dimethyl sulfoxide diffusion extracellular to periplasm | Dimethyl sulfoxide [extracellular] <=> Dimethyl sulfoxide [periplasm] | several | - | - | -
Dimethyl sulfide diffusion extracellular to periplasm | Dimethyl sulfide [extracellular] <=> Dimethyl sulfide [periplasm] | several | - | - | -
2-deoxy-D-ribose diffusion extracellular to periplasm | 2-deoxy-D-ribose [extracellular] <=> 2-deoxy-D-ribose [periplasm] | several | - | - | -
Deoxyribose transport via ABC system, periplasmatic | ATP [cytoplasm] + 2-deoxy-D-ribose [periplasm] + H2O [cytoplasm] => ADP [cytoplasm] + 2-deoxy-D-ribose [cytoplasm] + H+ [cytoplasm] + phosphate [cytoplasm] | several | - | - | -
ethanol diffusion extracellular to periplasm | Ethanol [extracellular] <=> Ethanol [periplasm] | several | - | - | -
ethanol reversible transport via proton symport, periplasmatic | Ethanol [periplasm] + H+ [periplasm] <=> Ethanol [cytoplasm] + H+ [cytoplasm] | several | - | - | -
5-Fluorocytosine diffusion extracellular to periplasm | 5-Fluorocytosine [extracellular] <=> 5-Fluorocytosine [periplasm] | several | - | - | -
5-fluorocytosine transport via Faciliated Diffusion, periplasmatic | 5-Fluorocytosine [periplasm] <=> 5-Fluorocytosine [cytoplasm] | several | - | - | -
Fe2+ diffusion extracellular to periplasm | Fe2+ [extracellular] <=> Fe2+ [periplasm] | several | - | - | -
iron (II) transport via ABC system, periplasmatic | ATP [cytoplasm] + Fe2+ [periplasm] + H2O [cytoplasm] => ADP [cytoplasm] + Fe2+ [cytoplasm] + H+ [cytoplasm] + phosphate [cytoplasm] | several | - | - | -
Fe3+ diffusion extracellular to periplasm | Fe3+ [extracellular] <=> Fe3+ [periplasm] | several | - | - | -
iron (III) transport via ABC system, periplasmatic | ATP [cytoplasm] + Fe3+ [periplasm] + H2O [cytoplasm] => ADP [cytoplasm] + Fe3+ [cytoplasm] + H+ [cytoplasm] + phosphate [cytoplasm] | several | 3.6.3.30 | - | -
iron III transport, periplasmatic | Fe3+ [periplasm] => Fe3+ [cytoplasm] | several | - | - | -
Formate diffusion extracellular to periplasm | Formate [extracellular] <=> Formate [periplasm] | several | - | - | -
formate transport in via proton symport, periplasmatic | Formate [periplasm] + H+ [periplasm] <=> Formate [cytoplasm] + H+ [cytoplasm] | several | - | - | -
D-Fructose diffusion extracellular to periplasm | D-Fructose [extracellular] <=> D-Fructose [periplasm] | several | - | - | -
D-fructose transport via PEP:Pyr PTS, periplasmatic | D-Fructose [periplasm] + Phosphoenolpyruvate [cytoplasm] => D-Fructose 1-phosphate [cytoplasm] + Pyruvate [cytoplasm] | several | - | - | -
Fumarate diffusion extracellular to periplasm | Fumarate [extracellular] <=> Fumarate [periplasm] | several | - | - | -
Fumarate transport via proton symport (2 H), periplasmatic | Fumarate [periplasm] + 2 H+ [periplasm] => Fumarate [cytoplasm] + 2 H+ [cytoplasm] | several | - | - | -
Fumarate transport via diffusion, periplasmatic | Fumarate [cytoplasm] <=> Fumarate [periplasm] | several | - | - | -
galactitol diffusion extracellular to periplasm | galactitol [extracellular] <=> galactitol [periplasm] | several | - | - | -
Galactitol transport via PEP:Pyr PTS, periplasmatic | galactitol [periplasm] + Phosphoenolpyruvate [cytoplasm] => Galactitol 1-phosphate [cytoplasm] + Pyruvate [cytoplasm] | several | - | - | -
D-Galactose diffusion extracellular to periplasm | D-Galactose [extracellular] <=> D-Galactose [periplasm] | several | - | - | -
D-Galactose Transport via Proton Symport, periplasmatic | D-Galactose [periplasm] + 2 H+ [periplasm] <=> D-Galactose [cytoplasm] + 2 H+ [cytoplasm] | several | - | - | -
D-Glucosamine diffusion extracellular to periplasm | D-Glucosamine [extracellular] <=> D-Glucosamine [periplasm] | several | - | - | -
D-glucosamine transport via PEP:Pyr PTS, periplasmatic | D-Glucosamine [periplasm] + Phosphoenolpyruvate [cytoplasm] => D-Glucosamine 6-phosphate [cytoplasm] + Pyruvate [cytoplasm] | several | - | - | -
glycolaldehyde diffusion extracellular to periplasm | glycolaldehyde [extracellular] <=> glycolaldehyde [periplasm] | several | - | - | -
Glycoaldehydye reversible transport, periplasmatic | glycolaldehyde [periplasm] <=> glycolaldehyde [cytoplasm] | several | - | - | -
Glycocholate diffusion extracellular to periplasm | glycocholate [extracellular] <=> glycocholate [periplasm] | several | - | - | -
D-glucose diffusion extracellular to periplasm | D-glucose [extracellular] <=> D-glucose [periplasm] | several | - | - | -
D-glucose transport via ABC system, periplasmatic | ATP [cytoplasm] + D-glucose [periplasm] + H2O [cytoplasm] => ADP [cytoplasm] + D-glucose [cytoplasm] + H+ [cytoplasm] + phosphate [cytoplasm] | several | 3.6.3.17 | - | -
D-glucose transport via PEP:Pyr PTS, periplasmatic | D-glucose [periplasm] + Phosphoenolpyruvate [cytoplasm] => D-Glucose 6-phosphate [cytoplasm] + Pyruvate [cytoplasm] | several | - | - | -
D-glucose transport in via proton symport, periplasmatic | D-glucose [periplasm] + H+ [periplasm] => D-glucose [cytoplasm] + H+ [cytoplasm] | several | - | - | -
L-glutamate diffusion extracellular to periplasm | L-glutamate [extracellular] <=> L-glutamate [periplasm] | several | - | - | -
L-glutamate transport via ABC system, periplasmatic | ATP [cytoplasm] + L-glutamate [periplasm] + H2O [cytoplasm] => ADP [cytoplasm] + L-glutamate [cytoplasm] + H+ [cytoplasm] + phosphate [cytoplasm] | several | 3.6.3.21 | - | -
Major Facilitator (Mfs) Tcdb:2.A.18.6.3, periplasmatic | L-glutamate [periplasm] + Sodium [periplasm] => L-glutamate [cytoplasm] + Sodium [cytoplasm] | several | - | - | -
Glycyl-L-asparagine diffusion extracellular to periplasm | Glycyl-L-asparagine [extracellular] <=> Glycyl-L-asparagine [periplasm] | several | - | - | -
Glycyl-L-asparagine transport via ABC system, periplasmatic | ATP [cytoplasm] + Glycyl-L-asparagine [periplasm] + H2O [cytoplasm] => ADP [cytoplasm] + Glycyl-L-asparagine [cytoplasm] + H+ [cytoplasm] + phosphate [cytoplasm] | several | - | - | -
Glycyl-L-aspartate diffusion extracellular to periplasm | Glycyl-L-aspartate [extracellular] <=> Glycyl-L-aspartate [periplasm] | several | - | - | -
Glycyl-L-aspartate transport via ABC system, periplasmatic | ATP [cytoplasm] + Glycyl-L-aspartate [periplasm] + H2O [cytoplasm] => ADP [cytoplasm] + Glycyl-L-aspartate [cytoplasm] + H+ [cytoplasm] + phosphate [cytoplasm] | several | - | - | -
Glycerol 3-phosphate diffusion extracellular to periplasm | Glycerol 3-phosphate [extracellular] <=> Glycerol 3-phosphate [periplasm] | several | - | - | -
sn-Glycerol 3-phosphate transport via ABC system, periplasmatic | ATP [cytoplasm] + Glycerol 3-phosphate [periplasm] + H2O [cytoplasm] => ADP [cytoplasm] + Glycerol 3-phosphate [cytoplasm] + H+ [cytoplasm] + phosphate [cytoplasm] | several | 3.6.3.20 | - | -
glycerol-3-phosphate transport in via proton symport irreversible, periplasmatic | Glycerol 3-phosphate [periplasm] + H+ [periplasm] => Glycerol 3-phosphate [cytoplasm] + H+ [cytoplasm] | several | - | - | -
Gly-Cys diffusion extracellular to periplasm | Gly-Cys [extracellular] <=> Gly-Cys [periplasm] | several | - | - | -
Gly-Cys ABC transporter, periplasmatic | ATP [cytoplasm] + Gly-Cys [periplasm] + H2O [cytoplasm] => ADP [cytoplasm] + Gly-Cys [cytoplasm] + H+ [cytoplasm] + phosphate [cytoplasm] | several | - | - | -
Glycerol diffusion extracellular to periplasm | Glycerol [extracellular] <=> Glycerol [periplasm] | several | - | - | -
Glycerol Transport via Channel, periplasmatic | Glycerol [cytoplasm] <=> Glycerol [periplasm] | several | - | - | -
Glycyl-L-glutamine diffusion extracellular to periplasm | Glycyl-L-glutamine [extracellular] <=> Glycyl-L-glutamine [periplasm] | several | - | - | -
Glycyl-L-glutamine transport via ABC system, periplasmatic | ATP [cytoplasm] + Glycyl-L-glutamine [periplasm] + H2O [cytoplasm] => ADP [cytoplasm] + Glycyl-L-glutamine [cytoplasm] + H+ [cytoplasm] + phosphate [cytoplasm] | several | - | - | -
Glycyl-L-glutamate diffusion extracellular to periplasm | Glycyl-L-glutamate [extracellular] <=> Glycyl-L-glutamate [periplasm] | several | - | - | -
Glycyl-L-glutamate transport via ABC system, periplasmatic | ATP [cytoplasm] + Glycyl-L-glutamate [periplasm] + H2O [cytoplasm] => ADP [cytoplasm] + Glycyl-L-glutamate [cytoplasm] + H+ [cytoplasm] + phosphate [cytoplasm] | several | - | - | -
Glycylleucine diffusion extracellular to periplasm | Glycylleucine [extracellular] <=> Glycylleucine [periplasm] | several | - | - | -
Transport of Glycylleucine by the Apical Pept1 Amino Acid Transporters, periplasmatic | Glycylleucine [periplasm] + H+ [periplasm] => Glycylleucine [cytoplasm] + H+ [cytoplasm] | several | - | - | -
Glycyl-L-methionine diffusion extracellular to periplasm | Glycyl-L-methionine [extracellular] <=> Glycyl-L-methionine [periplasm] | several | - | - | -
Glycyl-L-methionine transport via ABC system, periplasmatic | ATP [cytoplasm] + Glycyl-L-methionine [periplasm] + H2O [cytoplasm] => ADP [cytoplasm] + Glycyl-L-methionine [cytoplasm] + H+ [cytoplasm] + phosphate [cytoplasm] | several | - | - | -
Glycylphenylalanine diffusion extracellular to periplasm | Glycylphenylalanine [extracellular] <=> Glycylphenylalanine [periplasm] | several | - | - | -
Glycyl-L-phenylalanine transport via ABC system, periplasmatic | ATP [cytoplasm] + Glycylphenylalanine [periplasm] + H2O [cytoplasm] => ADP [cytoplasm] + Glycylphenylalanine [cytoplasm] + H+ [cytoplasm] + phosphate [cytoplasm] | several | - | - | -
Glycylproline diffusion extracellular to periplasm | Glycylproline [extracellular] <=> Glycylproline [periplasm] | several | - | - | -
Glycyl-L-proline transport via ABC system, periplasmatic | ATP [cytoplasm] + Glycylproline [periplasm] + H2O [cytoplasm] => ADP [cytoplasm] + Glycylproline [cytoplasm] + H+ [cytoplasm] + phosphate [cytoplasm] | several | - | - | -
Glycyl-L-tyrosine diffusion extracellular to periplasm | Glycyl-L-tyrosine [extracellular] <=> Glycyl-L-tyrosine [periplasm] | several | - | - | -